One subsystem of 463014.3 (emmamglass/ProbioticsAndWomensHealth), a genome-scale metabolic model of Bordetella flabilis: 50 reactions and 57 genes.
The model file names no subsystems; reactions are grouped by the subsystem or pathway that their identifiers have in BiGG, VMH, KEGG or MetaCyc, so a group may be only a fragment of its pathway.
Gene identifiers with a prefix, such as bfz:BAU07_18085, appear to be sequence matches in KEGG and can belong to other species.

- Hydracrylic acid + NADP ⇌ NADPH + H+ + 3-Oxopropanoate in the cytosol. 3-Hydroxypropionate:Nadp+ Oxidoreductase (EC 1.1.1.-, 1.1.1.298), encoded by bfz:BAU07_18085 or agi:FSB73_13580 or aql:BXU06_16090 or mms:mma_2462 or blag:BLTE_01980.
- CMP + H2O → Cytidine + Phosphate in the cytosol. Cytidine-5'-Monophosphate Phosphohydrolase (EC 3.1.3.5, 3.1.3.91), encoded by bfz:BAU07_11295 or bfz:BAU07_01775 or mdv:C5Q96_06450.
- H2O + H+ + Cytidine ⇌ NH3 + Uridine in the cytosol. Cytidine Deaminase (EC 3.5.4.5), encoded by dau:Daud_2046.
- H2O + CMP ⇌ Cytosine + alpha-D-Ribose 5-phosphate in the cytosol. Cytidine-5'-Monophosphate Phosphoribohydrolase (EC 3.2.2.10), encoded by psuw:WQ53_12625.
- H2O + H+ + Cytosine → NH3 + Uracil in the cytosol. Cytosine aminohydrolase (EC 3.5.4.1), encoded by bfz:BAU07_12920.
- Uracil + PRPP → PPi + H+ + UMP in the cytosol. UMP diphosphorylase (EC 2.4.2.9), encoded by bfz:BAU07_21585.
- UMP + H2O → Uridine + Phosphate in the cytosol. Rxnqt-4150 (EC 3.1.3.5), encoded by bfz:BAU07_11295 or bfz:BAU07_01775 or mdv:C5Q96_06450.
- ATP + H+ + UMP ⇌ ADP + UDP in the cytosol. Ump Kinase (EC 2.7.4.14, 2.7.4.22, 2.7.4.4), encoded by bfz:BAU07_08300 or bfz:BAU07_15100.
- ATP + UDP ⇌ ADP + UTP in the cytosol. ATP:UDP phosphotransferase (EC 2.7.4.6), encoded by bfz:BAU07_17390.
- H2O + CTP + H+ ⇌ UTP + NH3 in the cytosol. CTP aminohydrolase (EC 3.5.4.13), encoded by bfz:BAU07_02615.
- H2O + UTP → PPi + 2 H+ + UMP in the cytosol. Uridine triphosphate pyrophosphohydrolase (EC 3.6.1.19, 3.6.1.8), encoded by hco:LOKO_01610.
- H2O + ATP + L-Glutamine + UTP → ADP + Phosphate + L-Glutamate + CTP + 2 H+ in the cytosol. CTP synthase (EC 6.3.4.2), encoded by bfz:BAU07_17980.
- CDP + ATP ⇌ ADP + CTP in the cytosol. ATP:CDP phosphotransferase (EC 2.7.4.6), encoded by bfz:BAU07_17390.
- CTP + H2O → PPi + CMP + 2 H+ in the cytosol. Ctp Diphosphohydrolase (Diphosphate-Forming) (EC 3.6.1.-, 3.6.1.65, 3.6.1.8), encoded by hco:LOKO_01610.
- ATP + NH3 + UTP → ADP + Phosphate + CTP + 2 H+ in the cytosol. Utp:Ammonia Ligase (Adp-Forming) (EC 6.3.4.2), encoded by bfz:BAU07_17980.
- 2'-Deoxy-5-hydroxymethylcytidine-5'-diphosphate + ATP ⇌ 2'-Deoxy-5-hydroxymethylcytidine-5'-triphosphate + ADP in the cytosol. Atp:2'-Deoxy-5-Hydroxymethylcytidine-5'-Diphosphate Phosphotransferase (EC 2.7.4.6), encoded by bfz:BAU07_17390.
- Hydrouracil + H2O ⇌ 3-Ureidopropanoate + H+ in the cytosol. Dihydropyrimidinase (EC 3.5.2.2), encoded by bfz:BAU07_22235.
- H2O + 2 H+ + 3-Ureidopropanoate → CO2 + NH3 + beta-Alanine in the cytosol. Beta-ureidopropionase (EC 3.5.1.6), encoded by bfm:BP422_11305 or bfz:BAU07_05185 or bfz:BAU07_00365 or bfz:BAU07_19430.
- Dihydrothymine + H2O ⇌ 3-Ureidoisobutyrate + H+ in the cytosol. 5,6-Dihydrothymine amidohydrolase (EC 3.5.2.2), encoded by bfz:BAU07_22235.
- H2O + 2 H+ + 3-Ureidoisobutyrate → L-3-Amino-isobutyrate + CO2 + NH3 in the cytosol. 3-Ureidoisobutyrate amidohydrolase (EC 3.5.1.6), encoded by bfm:BP422_11305 or bfz:BAU07_05185 or bfz:BAU07_00365 or bfz:BAU07_19430.
- UppppU + H2O → UTP + H+ + UMP in the cytosol. P1,P4-Bis(5'-Uridyl)-Tetraphosphate Uridylohydrolase (EC 3.6.1.17), encoded by agv:OJF2_16300 or vin:AKJ08_0363.
- ATP + CMP + H+ ⇌ ADP + CDP in the cytosol. Cytidylate Kinase (EC 2.7.4.14, 2.7.4.25), encoded by bfz:BAU07_08300.
- CDP + trdrd ⇌ H2O + dCDP + trdox in the cytosol. 2'-Deoxycytidine diphosphate:oxidized-thioredoxin 2'-oxidoreductase (EC 1.17.4.1), encoded by bfz:BAU07_22740 or bfz:BAU07_22745.
- dCDP + ATP ⇌ ADP + dCTP in the cytosol. Dcdp Phosphotransferase (EC 2.7.4.6), encoded by bfz:BAU07_17390.
- dCTP + H2O + H+ ⇌ NH3 + dUTP in the cytosol. Dctp Deaminase (EC 3.5.4.13), encoded by bfz:BAU07_02615.
- dUTP + H2O → dUMP + PPi + 2 H+ in the cytosol. Dutp Pyrophosphatase (EC 3.6.1.19, 3.6.1.23), encoded by gct:GC56T3_0826 or bfz:BAU07_11880 or bfz:BAU07_09975.
- H2O + dUMP → Deoxyuridine + Phosphate in the cytosol. 5'-Nucleotidase (Dump) (EC 3.1.3.5), encoded by bfz:BAU07_11295 or bfz:BAU07_01775 or mdv:C5Q96_06450.
- H2O + H+ + Deoxycytidine ⇌ NH3 + Deoxyuridine in the cytosol. Deoxycytidine aminohydrolase (EC 3.5.4.14, 3.5.4.5), encoded by dau:Daud_2046.
- ATP + H+ + dUMP ⇌ ADP + dUDP in the cytosol. ATP:dUMP phosphotransferase (EC 2.7.4.4, 2.7.4.9), encoded by bfz:BAU07_11685 or stri:C7M71_016835 or led:BBK82_12700.
- dUDP + ATP ⇌ ADP + dUTP in the cytosol. Dudp Phosphotransferase (EC 2.7.4.6), encoded by bfz:BAU07_17390.
- UDP + trdrd ⇌ H2O + dUDP + trdox in the cytosol. 2'-Deoxyuridine 5'-diphosphate:oxidized-thioredoxin (EC 1.17.4.1), encoded by bfz:BAU07_22740 or bfz:BAU07_22745.
- trdox + NADPH + H+ ⇌ trdrd + NADP in the cytosol. Thioredoxin Reductase (Nadph) (EC 1.6.4.5, 1.8.1.9), encoded by rha:RHA1_ro08878 or axy:AXYL_00350 or chy:CHY_0560 or bfz:BAU07_06885 or gru:GCWB2_03680 or rha:RHA1_ro11234 or hala:Hrd1104_07205 or halr:EFA46_010485 or miu:ABE85_23390 or ipo:Ilyop_2474.
- 5-10-Methylenetetrahydrofolate + dUMP → Dihydrofolate + dTMP in the cytosol. 5,10-Methylenetetrahydrofolate:dUMP C-methyltransferase (EC 2.1.1.45), encoded by bfz:BAU07_02680.
- dTMP + H2O → Thymidine + Phosphate in the cytosol. 5'-nucleotidase (dTMP) (EC 3.1.3.35, 3.1.3.5), encoded by bfz:BAU07_11295 or bfz:BAU07_01775 or mdv:C5Q96_06450.
- ATP + H+ + dTMP ⇌ ADP + dTDP in the cytosol. Thymidylate Kinase (EC 2.7.4.12, 2.7.4.13, 2.7.4.9), encoded by bfz:BAU07_11685 or stri:C7M71_016835 or led:BBK82_12700.
- dTDP + ATP ⇌ TTP + ADP in the cytosol. Dtdp Phosphotransferase (EC 2.7.4.6), encoded by bfz:BAU07_17390.
- dCTP + H2O → PPi + 2 H+ + dCMP in the cytosol. dCTP nucleotidohydrolase (EC 3.6.1.12, 3.6.1.65, 3.6.1.9), encoded by dts:BI380_08260.
- dCMP + H2O → Deoxycytidine + Phosphate in the cytosol. 5'-Nucleotidase (Dcmp) (EC 3.1.3.-, 3.1.3.5), encoded by bfz:BAU07_11295 or bfz:BAU07_01775 or mdv:C5Q96_06450.
- ATP + H+ + dCMP ⇌ ADP + dCDP in the cytosol. Cytidylate Kinase (EC 2.7.4.14, 2.7.4.25), encoded by bfz:BAU07_08300.
- H2O + dCDP → Phosphate + 2 H+ + dCMP in the cytosol. dCDP nucleotidohydrolase (EC 3.6.1.12, 3.6.1.6), encoded by dts:BI380_08260.
- H2O + UDP-glucose → 2 H+ + Glucose-1-phosphate + UMP in the cytosol. Udpglucose Pyrophosphohydrolase (EC 3.6.1.45, 3.6.1.8, 3.6.1.9), encoded by hco:LOKO_01610.
- 5-Methylcytosine + H2O + H+ ⇌ Thymine + NH3 in the cytosol. 5-Methylcytosine aminohydrolase (EC 3.5.4.1), encoded by bfz:BAU07_12920.
- H2O + 2 ATP + L-Glutamine + H2CO3 → 2 ADP + Phosphate + L-Glutamate + 2 H+ + Carbamoylphosphate in the cytosol. CARBPSYN-RXN (EC 6.3.5.5), encoded by bfz:BAU07_20095 or bfz:BAU07_20100 or haxi:HAALTHF_04080n.
- Carbamoylphosphate + L-Aspartate → N-Carbamoyl-L-aspartate + Phosphate + H+ in the cytosol. ASPCARBTRANS-RXN (EC 2.1.3.2), encoded by bfz:BAU07_17065.
- H+ + N-Carbamoyl-L-aspartate ⇌ S-Dihydroorotate + H2O in the cytosol. Dihydroorotase (EC 3.5.2.3), encoded by amyy:YIM_40935 or afi:Acife_0448 or bfz:BAU07_05915.
- S-Dihydroorotate + Chinone ⇌ Orotate + Quinol in the cytosol. (S)-dihydroorotate:quinone oxidoreductase (EC 1.3.5.2), encoded by bfz:BAU07_20815.
- PPi + H+ + Orotidylic acid ⇌ Orotate + PRPP in the cytosol. OPRT (EC 2.4.2.10), encoded by bfz:BAU07_23305.
- Orotidylic acid + H+ → CO2 + UMP in the cytosol. ODCase (EC 4.1.1.23), encoded by bfz:BAU07_02955.
- (2Z)-3-(carbamoylamino)prop-2-eneperoxoic acid + H2O ⇌ (2Z)-3-aminoprop-2-eneperoxoic acid + H+ + Carbamate in the cytosol. (Z)-3-ureidoacrylate-peracid amidohydrolase (EC 3.5.1.-, 3.5.1.110), encoded by rhz:RHPLAN_36250 or pdx:Psed_2449.
- (2Z)-3-(carbamoylamino)prop-2-enoate + H2O → (2Z)-3-aminoprop-2-enoate + H+ + Carbamate in the cytosol. Ureidoacrylate Amidohydrolase (EC 3.5.1.110), encoded by rhz:RHPLAN_36250 or pdx:Psed_2449.

Genes: gct:GC56T3_0826, bfz:BAU07_11880, bfz:BAU07_09975, rha:RHA1_ro08878, axy:AXYL_00350, chy:CHY_0560, bfz:BAU07_06885, gru:GCWB2_03680, rha:RHA1_ro11234, hala:Hrd1104_07205, halr:EFA46_010485, miu:ABE85_23390, ipo:Ilyop_2474, bfz:BAU07_17065, bfz:BAU07_18085, agi:FSB73_13580, aql:BXU06_16090, mms:mma_2462, blag:BLTE_01980, bfz:BAU07_02615, bfz:BAU07_11295, bfz:BAU07_01775, mdv:C5Q96_06450, psuw:WQ53_12625, bfz:BAU07_17390, bfz:BAU07_22235, bfz:BAU07_22740, bfz:BAU07_22745, bfz:BAU07_11685, stri:C7M71_016835, led:BBK82_12700, bfm:BP422_11305, bfz:BAU07_05185, bfz:BAU07_00365, bfz:BAU07_19430, bfz:BAU07_21585, bfz:BAU07_02680, agv:OJF2_16300, vin:AKJ08_0363, bfz:BAU07_08300, bfz:BAU07_15100, hco:LOKO_01610, dts:BI380_08260, bfz:BAU07_12920, bfz:BAU07_20095, bfz:BAU07_20100, haxi:HAALTHF_04080n, dau:Daud_2046, bfz:BAU07_17980, amyy:YIM_40935, afi:Acife_0448, bfz:BAU07_05915, bfz:BAU07_02955, rhz:RHPLAN_36250, pdx:Psed_2449, bfz:BAU07_23305, bfz:BAU07_20815

Subsystem: Pyrimidine metabolism